Organism: Mucilaginibacter achroorhodeus. Proteins placed by automatic annotation (unreviewed entries).

Member: glutathione gamma-glutamate hydrolase (EC 3.4.19.13); gamma-glutamyltransferase (EC 2.3.2.2). Genes: ggt (FPZ42_15575, A0A563U1X3)
  glutathione + H2O = L-cysteinylglycine + L-glutamate [RHEA:28807]
  an N-terminal (5-L-glutamyl)-[peptide] + an alpha-amino acid = 5-L-glutamyl amino acid + an N-terminal L-alpha-aminoacyl-[peptide] [RHEA:23904]
  an S-substituted glutathione + H2O = an S-substituted L-cysteinylglycine + L-glutamate [RHEA:59468]

Pathway: glutathione metabolism (sulfur metabolism) in Mucilaginibacter achroorhodeus.
